MapMan bin: Protein biosynthesis > translation elongation > eEF1 aminoacyl-tRNA binding factor activity > eEF1B eEF1A-GDP-recycling complex
Species: Tarenaya hassleriana
Database: MapMan bin assignment (PLAZA 5.0)
Identifier: 17.5.1.2
Parent bin: Protein biosynthesis > translation elongation > eEF1 aminoacyl-tRNA binding factor activity
Child terms with annotated genes: Protein biosynthesis > translation elongation > eEF1 aminoacyl-tRNA binding factor activity > eEF1B eEF1A-GDP-recycling complex > component eEF1B-beta/-delta (6); Protein biosynthesis > translation elongation > eEF1 aminoacyl-tRNA binding factor activity > eEF1B eEF1A-GDP-recycling complex > component eEF1B-gamma (2)

Protein biosynthesis > translation elongation > eEF1 aminoacyl-tRNA binding factor activity > eEF1B eEF1A-GDP-recycling complex > component eEF1B-beta/-delta (6):
THA.LOC104816957, THA.LOC104807480, THA.LOC109116768, THA.LOC104804253, THA.LOC104819764, THA.LOC104800475

Protein biosynthesis > translation elongation > eEF1 aminoacyl-tRNA binding factor activity > eEF1B eEF1A-GDP-recycling complex > component eEF1B-gamma (2):
THA.LOC104816825, THA.LOC104823703
